A KEGG organism pathway
Organism: Ovis aries (sheep) (Eukaryotes > Animals > Mammals > Artiodactyla)
Projected from a reference pathway through KEGG orthologs, so not all of it need apply to this organism.

Reaction sequence 1:
Step 1: Lactosylceramide => GM3. CMP-N-acetylneuraminate + Lactosylceramide <=> CMP + GM3 (R05937, EC 2.4.3.9). Catalysed by lactosylceramide alpha-2,3-sialyltransferase (sialyltransferase 9): ST3GAL5 (101104977).
Step 2: GM3 => GD3. CMP-N-acetylneuraminate + GM3 <=> CMP + GD3 (R05940, EC 2.4.3.8). Catalysed by alpha-N-acetylneuraminate alpha-2,8-sialyltransferase (sialyltransferase 8A): ST8SIA1 (101117321).
Step 3: GD3 => GT3. CMP-N-acetylneuraminate + GD3 <=> CMP + GT3 (R05947, EC 2.4.3.8). Catalysed by alpha-N-acetyl-neuraminate alpha-2,8-sialyltransferase (sialyltransferase 8E): ST8SIA5 (101110108); alpha-N-acetylneuraminate alpha-2,8-sialyltransferase (sialyltransferase 8A): ST8SIA1.

Further reactions:
Lactosylceramide => GA2. UDP-N-acetyl-D-galactosamine + Lactosylceramide <=> UDP + GA2 (R05938, EC 2.4.1.92). Catalysed by (N-Acetylneuraminyl)-galactosylglucosylceramide N-acetylgalactosaminyltransferase: B4GALNT1 (101119388).
GA2 => Asialo-GM1. UDP-D-galactose + GA2 <=> UDP + Asialo-GM1 (R05956, EC 2.4.1.62). Catalysed by ganglioside galactosyltransferase: B3GALT4 (101111585).
Asialo-GM1 => GM1b. CMP-N-acetylneuraminate + Asialo-GM1 <=> CMP + GM1b (R05957, EC 2.4.3.2). Catalysed by beta-galactoside alpha-2,3-sialyltransferase (sialyltransferase 4A): ST3GAL1 (101122606); beta-galactoside alpha-2,3-sialyltransferase (sialyltransferase 4B): ST3GAL2 (101114207).
GM1b => GD1c. CMP-N-acetylneuraminate + GM1b <=> CMP + GD1c (R05958). Catalysed by alpha-N-acetyl-neuraminate alpha-2,8-sialyltransferase (sialyltransferase 8E): ST8SIA5.
GM1b => GD1a. CMP-N-acetylneuraminate + GM1b <=> CMP + GD1a (R05959, EC 2.4.3.7). Catalysed by N-acetylgalactosaminide alpha-2,6-sialyltransferase (sialyltransferase 7C): ST6GALNAC3 (101121471); N-acetylgalactosaminide alpha-2,6-sialyltransferase (sialyltransferase 7D): ST6GALNAC4 (101123019); N-acetylgalactosaminide alpha-2,6-sialyltransferase (sialyltransferase 7E): ST6GALNAC5 (101108622); N-acetylgalactosaminide alpha-2,6-sialyltransferase (sialyltransferase 7F): ST6GALNAC6 (101123278).
GM3 => GM2. UDP-N-acetyl-D-galactosamine + GM3 <=> UDP + GM2 (R05939, EC 2.4.1.92). Catalysed by (N-Acetylneuraminyl)-galactosylglucosylceramide N-acetylgalactosaminyltransferase: B4GALNT1.
GM2 => GM1. UDP-D-galactose + GM2 <=> UDP + GM1 (R05941, EC 2.4.1.62). Catalysed by ganglioside galactosyltransferase: B3GALT4.
GM1 => GD1a. CMP-N-acetylneuraminate + GM1 <=> CMP + GD1a (R05942, EC 2.4.3.2). Catalysed by beta-galactoside alpha-2,3-sialyltransferase (sialyltransferase 4A): ST3GAL1; beta-galactoside alpha-2,3-sialyltransferase (sialyltransferase 4B): ST3GAL2.
GD1a => GT1a. CMP-N-acetylneuraminate + GD1a <=> CMP + GT1a (R05943, EC 2.4.3.-). Catalysed by alpha-N-acetyl-neuraminate alpha-2,8-sialyltransferase (sialyltransferase 8E): ST8SIA5.
GD1a => GT1aalpha. CMP-N-acetylneuraminate + GD1a <=> CMP + GT1aalpha (R05945). Catalysed by N-acetylgalactosaminide alpha-2,6-sialyltransferase (sialyltransferase 7F): ST6GALNAC6.
GM1 => GM2. GM1 + H2O <=> GM2 + D-Galactose (R06010, EC 3.2.1.23). Catalysed by beta-galactosidase: GLB1 (101112930).
GM2 => GM3. GM2 + H2O <=> GM3 + N-Acetyl-D-galactosamine (R06004, EC 3.2.1.52). Catalysed by hexosaminidase: HEXA (100145856), HEXB (101111906), 101112162.
GD3 => GD2. UDP-N-acetyl-D-galactosamine + GD3 <=> UDP + GD2 (R05946, EC 2.4.1.92). Catalysed by (N-Acetylneuraminyl)-galactosylglucosylceramide N-acetylgalactosaminyltransferase: B4GALNT1.
GD2 => GD1b. UDP-D-galactose + GD2 <=> UDP + GD1b (R05948, EC 2.4.1.62). Catalysed by ganglioside galactosyltransferase: B3GALT4.
GD1b => GT1b. CMP-N-acetylneuraminate + GD1b <=> CMP + GT1b (R05949, EC 2.4.3.2). Catalysed by beta-galactoside alpha-2,3-sialyltransferase (sialyltransferase 4A): ST3GAL1; beta-galactoside alpha-2,3-sialyltransferase (sialyltransferase 4B): ST3GAL2.
GT1b => GQ1b. CMP-N-acetylneuraminate + GT1b <=> CMP + GQ1b (R05950, EC 2.4.99.-). Catalysed by alpha-N-acetyl-neuraminate alpha-2,8-sialyltransferase (sialyltransferase 8E): ST8SIA5.
GT1b => GQ1balpha. CMP-N-acetylneuraminate + GT1b <=> CMP + GQ1balpha (R05951). Catalysed by N-acetylgalactosaminide alpha-2,6-sialyltransferase (sialyltransferase 7F): ST6GALNAC6.
GT3 => GT2. UDP-N-acetyl-D-galactosamine + GT3 <=> UDP + GT2 (R05952, EC 2.4.1.92). Catalysed by (N-Acetylneuraminyl)-galactosylglucosylceramide N-acetylgalactosaminyltransferase: B4GALNT1.
GT2 => GT1c. UDP-D-galactose + GT2 <=> UDP + GT1c (R05953, EC 2.4.1.62). Catalysed by ganglioside galactosyltransferase: B3GALT4.

Other genes on the map:
SLC33A1 (101112105): acetyl-coenzyme A transporter 1 isoform X1 [K03372; EC 2.3.1.-]

The pathway described above: Glycosphingolipid biosynthesis - ganglio series - Ovis aries (sheep)
KEGG pathway oas00604
Class: Metabolism > Glycan biosynthesis and metabolism

Modules complete in this genome:
Glycosphingolipid biosynthesis, ganglio series, LacCer => GT3 (M00069)
